Organism: Corynebacterium falsenii. Proteins placed by automatic annotation (unreviewed entries).

Sub-pathway: UMP from uracil
Step 1 of 1: uracil phosphoribosyltransferase (EC 2.4.2.9). Genes: upp (D3M95_00850, A0A418Q9Z7)
  UMP + diphosphate = 5-phospho-alpha-D-ribose 1-diphosphate + uracil [RHEA:13017]

Pathway: UMP biosynthesis via salvage pathway (pyrimidine metabolism) in Corynebacterium falsenii.
